EIF5A hypusination in Oxylabes madagascariensis

Class: Protein modification. Proteins placed by automatic annotation (unreviewed entries).

Member: deoxyhypusine monooxygenase (EC 1.14.99.29). Genes: Dohh (OXYMAD_R07263, A0A7L2RB48)
  [eIF5A protein]-deoxyhypusine + AH2 + O2 = [eIF5A protein]-hypusine + A + H2O [RHEA:14101]
